# C5-Branched dibasic acid metabolism - Bradyrhizobium ottawaense
KEGG pathway bot00660
Organism: Bradyrhizobium ottawaense (Prokaryotes > Bacteria > Alphaproteobacteria > Bradyrhizobium)
The steps and any description are KEGG's general ones. This genome's genes are matched to them by orthology.
Class: Metabolism > Carbohydrate metabolism

## Isoleucine biosynthesis, pyruvate => 2-oxobutanoate (module M00535, partly present)
Step 1: Pyruvate => (R)-2-Methylmalate. Reaction R07399. No gene is listed for this step.
Step 2: (R)-2-Methylmalate <=> 2-Methylmaleate. (R)-2-Methylmalate <=> 2-Methylmaleate + H2O (R03896, EC 4.2.1.35). Catalysed by 3-isopropylmalate/(R)-2-methylmalate dehydratase large subunit: leuC (CIT37_12010); 3-isopropylmalate/(R)-2-methylmalate dehydratase small subunit: leuD (CIT37_11975).
Step 3: 2-Methylmaleate <=> D-erythro-3-Methylmalate. 2-Methylmaleate + H2O <=> D-erythro-3-Methylmalate (R03898, EC 4.2.1.35). Catalysed by 3-isopropylmalate/(R)-2-methylmalate dehydratase large subunit: leuC; 3-isopropylmalate/(R)-2-methylmalate dehydratase small subunit: leuD.
Step 4: D-erythro-3-Methylmalate <=> 2-Oxobutanoate. 2-Oxobutanoate + CO2 + NADH + H+ <=> D-erythro-3-Methylmalate + NAD+ (R00994, EC 1.1.1.85). Catalysed by 3-isopropylmalate dehydrogenase: leuB (CIT37_11925), CIT37_39675, CIT37_39905.

## Further reactions
  Pyruvate => Parapyruvate. Parapyruvate <=> 2 Pyruvate (R00008, EC 4.1.3.17). Catalysed by 4-hydroxy-4-methyl-2-oxoglutarate aldolase: CIT37_34675.
  Pyruvate => (S)-2-Acetolactate. (S)-2-Acetolactate + CO2 <=> 2 Pyruvate (R00226, EC 2.2.1.6). Catalysed by acetolactate synthase I/II/III large subunit: CIT37_20625, CIT37_33960, CIT37_38765, CIT37_22075, CIT37_18955, CIT37_35610; acetolactate synthase I/III small subunit: ilvN (CIT37_22080).
  Propanoyl-CoA + Glyoxylate <=> L-erythro-3-Methylmalyl-CoA (R00934, EC 4.1.3.24). Catalysed by malyl-CoA/(S)-citramalyl-CoA lyase: CIT37_18285.
  Itaconate <=> Itaconyl-CoA. ATP + Itaconate + CoA <=> ADP + Orthophosphate + Itaconyl-CoA (R02404, EC 6.2.1.5). Catalysed by succinyl-CoA synthetase alpha subunit: sucD (CIT37_12185); succinyl-CoA synthetase beta subunit: sucC (CIT37_12175).
  Itaconyl-CoA <=> Itaconate. Succinyl-CoA + Itaconate <=> Succinate + Itaconyl-CoA (R02407, EC 2.8.3.-). Catalysed by itaconate CoA-transferase: CIT37_18290, CIT37_18885.
  (3S)-Citramalyl-CoA <=> Pyruvate. (3S)-Citramalyl-CoA <=> Acetyl-CoA + Pyruvate (R00237, EC 4.1.3.25). Catalysed by malyl-CoA/(S)-citramalyl-CoA lyase: CIT37_18285.
  (S)-2-Methylmalate <=> (3S)-Citramalyl-CoA. Succinyl-CoA + (S)-2-Methylmalate <=> Succinate + (3S)-Citramalyl-CoA (R03154, EC 2.8.3.22). Catalysed by itaconate CoA-transferase: CIT37_18290, CIT37_18885.
